EMBL GEMs Rhodothermus marinus DSM 4252: Citric Acid Cycle
Organism: Rhodothermus marinus DSM 4252
10 reactions and 13 genes.
The model file names no subsystems; reactions are grouped by the subsystem or pathway that their identifiers have in BiGG, VMH, KEGG or MetaCyc, so a group may be only a fragment of its pathway.

- CoA + S Succinyldihydrolipoamide → Succinyl-CoA + Dihydrolipoamide in the cytosol. Oxoglutarate dehydrogenase (dihydrolipoamide S-succinyltransferase) (EC 2.3.1.61), encoded by WP_012844899.1.
- ATP + CoA + Succinate ⇌ ADP + Phosphate + Succinyl-CoA in the cytosol. Succinyl-CoA synthetase (ADP-forming) (EC 6.2.1.5), encoded by WP_012844191.1 and WP_012844985.1.
- Fumarate + H2O ⇌ L-Malate in the cytosol. Fumarase (EC 4.2.1.2), encoded by WP_012843258.1.
- L-Malate + NAD+ ⇌ H+ + NADH + Oxaloacetate in the cytosol. Malate dehydrogenase (EC 1.1.1.37), encoded by WP_012842652.1 or WP_012843418.1 or WP_081440069.1.
- Acetyl-CoA + H2O + Oxaloacetate → Citrate + CoA + H+ in the cytosol. Citrate synthase (EC 2.3.3.3), encoded by WP_012842621.1 or WP_012844713.1.
- Citrate ⇌ Isocitrate in the cytosol. Aconitase (EC 4.2.1.3), encoded by WP_012844576.1.
- Cis-Aconitate + H2O ⇌ Isocitrate in the cytosol. Aconitase (half-reaction B, Isocitrate hydro-lyase) (EC 4.2.1.3), encoded by WP_012844576.1.
- Isocitrate + NADP+ ⇌ 2-Oxoglutarate + CO2 + NADPH in the cytosol. Isocitrate dehydrogenase (NADP) (EC 1.1.1.42), encoded by WP_012843901.1.
- 2-Oxoglutarate + H+ → CO2 + Succinic semialdehyde in the cytosol. 2 oxoglutarate decarboxylase (EC 4.1.1.71), encoded by WP_012843094.1 or WP_012844858.1.
- Citrate ⇌ Cis-Aconitate + H2O in the cytosol. Aconitase (half-reaction A, Citrate hydro-lyase) (EC 4.2.1.3), encoded by WP_012844576.1.